A KEGG organism pathway
Organism: Xanthomonas fragariae (Prokaryotes > Bacteria > other Gammaproteobacteria > Xanthomonas)
Derived from the reference map by orthology, which does not show that the pathway is active here.

[Reaction sequence 1]
1. L-Aspartate => 4-Phospho-L-aspartate. ATP + L-Aspartate <=> ADP + 4-Phospho-L-aspartate (R00480, EC 2.7.2.4). Catalysed by bifunctional aspartokinase / homoserine dehydrogenase 1: BER92_10610; bifunctional diaminopimelate decarboxylase / aspartate kinase: BER92_13390.
2. 4-Phospho-L-aspartate => L-Aspartate 4-semialdehyde. L-Aspartate 4-semialdehyde + Orthophosphate + NADP+ <=> 4-Phospho-L-aspartate + NADPH + H+ (R02291, EC 1.2.1.11). Catalysed by aspartate-semialdehyde dehydrogenase: BER92_08590.
3. L-Aspartate 4-semialdehyde <=> L-Homoserine. L-Homoserine + NAD+ <=> L-Aspartate 4-semialdehyde + NADH + H+ (R01773, EC 1.1.1.3). Catalysed by homoserine dehydrogenase: BER92_05835; bifunctional aspartokinase / homoserine dehydrogenase 1: BER92_10610. Alternatively: L-Homoserine + NADP+ <=> L-Aspartate 4-semialdehyde + NADPH + H+ (R01775, EC 1.1.1.3). Catalysed by homoserine dehydrogenase: BER92_05835; bifunctional aspartokinase / homoserine dehydrogenase 1: BER92_10610.
4. L-Homoserine => O-Phospho-L-homoserine. ATP + L-Homoserine <=> ADP + O-Phospho-L-homoserine (R01771, EC 2.7.1.39). Catalysed by homoserine kinase: BER92_10605.
5. O-Phospho-L-homoserine => L-Threonine. O-Phospho-L-homoserine + H2O <=> L-Threonine + Orthophosphate (R01466, EC 4.2.3.1). Catalysed by threonine synthase: BER92_10585.

[Reaction sequence 2]
1. Glycine + Lipoylprotein <=> [Protein]-S8-aminomethyldihydrolipoyllysine + CO2 (R03425, EC 1.4.4.2). Catalysed by glycine cleavage system P protein (glycine dehydrogenase): BER92_15060.
2. [Protein]-S8-aminomethyldihydrolipoyllysine + Tetrahydrofolate <=> Dihydrolipoylprotein + 5,10-Methylenetetrahydrofolate + Ammonia (R04125, EC 2.1.2.10). Catalysed by glycine cleavage system T protein (aminomethyltransferase): gcvT (BER92_05695).
3. Dihydrolipoylprotein => Lipoylprotein. Dihydrolipoylprotein + NAD+ <=> Lipoylprotein + NADH + H+ (R03815, EC 1.8.1.4). Catalysed by dihydrolipoyl dehydrogenase: BER92_08035, BER92_15940.
4. From the substrate of step 2: Glycine + Tetrahydrofolate => Ammonia + 5,10-Methylenetetrahydrofolate. Glycine + Tetrahydrofolate + NAD+ <=> 5,10-Methylenetetrahydrofolate + Ammonia + CO2 + NADH + H+ (R01221, EC 1.4.1.27). Catalysed by glycine cleavage system P protein (glycine dehydrogenase): BER92_15060; dihydrolipoyl dehydrogenase: BER92_08035, BER92_15940; glycine cleavage system T protein (aminomethyltransferase): gcvT; glycine cleavage system H protein: BER92_05700.

[Reaction sequence 3]
1. L-Serine + L-Homocysteine => L-Cystathionine. L-Serine + L-Homocysteine <=> L-Cystathionine + H2O (R01290, EC 4.2.1.22). Catalysed by cystathionine beta-synthase: BER92_15700.
2. L-Cystathionine <=> L-Cysteine. L-Cystathionine + H2O <=> L-Cysteine + Ammonia + 2-Oxobutanoate (R01001, EC 4.4.1.1). Catalysed by cystathionine gamma-lyase: BER92_15695.

[Reaction sequence 4 (genes listed for only part of it)]
1. 3-Phospho-D-glycerate <=> 3-Phosphonooxypyruvate. 3-Phospho-D-glycerate + NAD+ <=> 3-Phosphonooxypyruvate + NADH + H+ (R01513, EC 1.1.1.95). Catalysed by D-3-phosphoglycerate dehydrogenase / 2-oxoglutarate reductase: BER92_00115, BER92_09290.
2. 3-Phosphonooxypyruvate <=> O-Phospho-L-serine. O-Phospho-L-serine + 2-Oxoglutarate <=> 3-Phosphonooxypyruvate + L-Glutamate (R04173, EC 2.6.1.52). Catalysed by phosphoserine aminotransferase: BER92_12535.
3. O-Phospho-L-serine => L-Serine. Reaction R00582. No gene is listed for this step.

[Further reactions]
* Glycine <=> L-Serine. 5,10-Methylenetetrahydrofolate + Glycine + H2O <=> Tetrahydrofolate + L-Serine (R00945, EC 2.1.2.1). Catalysed by glycine hydroxymethyltransferase: glyA (BER92_04480).
* L-Serine => Pyruvate. L-Serine <=> Pyruvate + Ammonia (R00220, EC 4.3.1.19). Catalysed by threonine dehydratase: BER92_03325, BER92_17705.
* Glycine <=> L-2-Amino-3-oxobutanoic acid. Acetyl-CoA + Glycine <=> CoA + L-2-Amino-3-oxobutanoic acid (R00371, EC 2.3.1.29). Catalysed by glycine C-acetyltransferase: BER92_02255.
* L-Threonine => 2-Oxobutanoate. L-Threonine <=> 2-Oxobutanoate + Ammonia (R00996, EC 4.3.1.19). Catalysed by threonine dehydratase: BER92_03325, BER92_17705.
* L-Threonine => L-2-Amino-3-oxobutanoic acid. L-Threonine + NAD+ <=> L-2-Amino-3-oxobutanoic acid + NADH + H+ (R01465, EC 1.1.1.103). Catalysed by threonine 3-dehydrogenase: BER92_02285.
* L-Serine => L-Cysteine. L-Serine + Hydrogen sulfide <=> L-Cysteine + H2O (R00891, EC 4.2.1.22). Catalysed by cystathionine beta-synthase: BER92_15700.
* L-Serine => Phosphatidylserine. CDP-diacylglycerol + L-Serine <=> CMP + Phosphatidylserine (R01800, EC 2.7.8.8). Catalysed by CDP-diacylglycerol---serine O-phosphatidyltransferase: BER92_11700, BER92_15515.
* L-Serine => L-Tryptophan. L-Serine + Indoleglycerol phosphate <=> L-Tryptophan + D-Glyceraldehyde 3-phosphate + H2O (R02722, EC 4.2.1.20). Catalysed by tryptophan synthase alpha chain: BER92_07180; tryptophan synthase beta chain: BER92_07175.
* D-Glycerate <=> Hydroxypyruvate. D-Glycerate + NAD+ <=> Hydroxypyruvate + NADH + H+ (R01388, EC 1.1.1.81). Catalysed by glyoxylate/hydroxypyruvate/2-ketogluconate reductase: BER92_08585.
* D-Glycerate <=> Hydroxypyruvate. D-Glycerate + NADP+ <=> Hydroxypyruvate + NADPH + H+ (R01392, EC 1.1.1.79, 1.1.1.81). Catalysed by glyoxylate/hydroxypyruvate/2-ketogluconate reductase: BER92_08585.
* D-Glycerate => 2-Phospho-D-glycerate. D-Glycerate + ATP <=> 2-Phospho-D-glycerate + ADP (R08572, EC 2.7.1.165). Catalysed by glycerate 2-kinase: BER92_19270.
* 2-Phospho-D-glycerate <=> 3-Phospho-D-glycerate (R01518, EC 5.4.2.11). Catalysed by 2,3-bisphosphoglycerate-dependent phosphoglycerate mutase: gpmA (BER92_13280).

This pathway is Glycine, serine and threonine metabolism - Xanthomonas fragariae.
KEGG pathway xfr00260
Class: Metabolism > Amino acid metabolism

[Modules complete in this genome]
* Cysteine biosynthesis, homocysteine + serine => cysteine (M00338)
* Threonine biosynthesis, aspartate => homoserine => threonine (M00018)
* Glycine cleavage system (M00621)
